# Protein modification > lipidation > glycophosphatidylinositol (GPI) anchor addition > GPI pre-assembly > phosphoethanolamine transferase-II (PIG-F)

Organism: Medicago truncatula
Source: MapMan bin assignment (PLAZA 5.0)

Genes assigned to this bin (1):
- Medtr3g110270

Identifier: 18.3.4.1.7
Parent bin: Protein modification > lipidation > glycophosphatidylinositol (GPI) anchor addition > GPI pre-assembly
